A KEGG organism pathway
Organism: Streptococcus didelphis (Prokaryotes > Bacteria > Bacilli > Streptococcus)
The steps and any description are KEGG's general ones. This genome's genes are matched to them by orthology.
Only part of this genome's gene assignments is listed here.

Reactions
* D-Alanine + (DAG)1 (Glc)2 (GlcNAc)1 (Gro)2 (*)1 (P)2 => (Ala)1 (DAG)1 (Glc)2 (GlcNAc)1 (Gro)2 (*)1 (P)2. ATP + D-Alanine + G13185 <=> AMP + Diphosphate + G13186 (R12812, EC 6.1.1.13). Catalysed by D-alanine--poly(phosphoribitol) ligase subunit 1: dltA (N1495_04220); membrane protein involved in D-alanine export: dltB (N1495_04225); D-alanine--poly(phosphoribitol) ligase subunit 2: dltC (N1495_04230).
* D-Alanine + (DAG)1 (Gal)2 (Glc)1 (Gro)2 (*)1 (P)2 => (Ala)1 (DAG)1 (Gal)2 (Glc)1 (Gro)2 (*)1 (P)2. ATP + D-Alanine + G13192 <=> AMP + Diphosphate + G13193 (R12904, EC 6.1.1.13). Catalysed by D-alanine--poly(phosphoribitol) ligase subunit 1: dltA; membrane protein involved in D-alanine export: dltB; D-alanine--poly(phosphoribitol) ligase subunit 2: dltC.
* D-Alanine + alpha-Glycosylated WTA => (Ala)1 (Glc)1 (GlcNAc)1 (Gro)2 (ManNAc)1 (*)1 (P)2 (PP-Und)1. ATP + D-Alanine + alpha-Glycosylated WTA <=> AMP + Diphosphate + G13180 (R12863, EC 6.1.1.13). Catalysed by D-alanine--poly(phosphoribitol) ligase subunit 1: dltA; membrane protein involved in D-alanine export: dltB; D-alanine--poly(phosphoribitol) ligase subunit 2: dltC.
* D-Alanine + beta-Glycosylated WTA => (Ala)1 (Glc)1 (GlcNAc)1 (Gro)1 (ManNAc)1 (Rib-ol)2 (*)1 (P)3 (PP-Und)1. ATP + D-Alanine + beta-Glycosylated WTA <=> AMP + Diphosphate + G13171 (R12867, EC 6.1.1.13). Catalysed by D-alanine--poly(phosphoribitol) ligase subunit 1: dltA; membrane protein involved in D-alanine export: dltB; D-alanine--poly(phosphoribitol) ligase subunit 2: dltC.
* D-Alanine + alpha-O-GlcNAcylated WTA => (Ala)1 (GlcNAc)2 (Gro)2 (ManNAc)1 (Rib-ol)1 (*)1 (P)3 (PP-Und)1. ATP + D-Alanine + alpha-O-GlcNAcylated WTA <=> AMP + Diphosphate + G13175 (R12871, EC 6.1.1.13). Catalysed by D-alanine--poly(phosphoribitol) ligase subunit 1: dltA; membrane protein involved in D-alanine export: dltB; D-alanine--poly(phosphoribitol) ligase subunit 2: dltC.
* D-Alanine + beta-O-GlcNAcylated WTA => (Ala)1 (GlcNAc)2 (Gro)2 (ManNAc)1 (Rib-ol)1 (*)1 (P)3 (PP-Und)1. ATP + D-Alanine + beta-O-GlcNAcylated WTA <=> AMP + Diphosphate + G13177 (R12873, EC 6.1.1.13). Catalysed by D-alanine--poly(phosphoribitol) ligase subunit 1: dltA; membrane protein involved in D-alanine export: dltB; D-alanine--poly(phosphoribitol) ligase subunit 2: dltC.
* D-Alanine + (GlcNAc)2 (Gro)2 (ManNAc)1 (Rib-ol)1 (*)1 (P)3 (PP-Und)1 => (Ala)1 (GlcNAc)2 (Gro)2 (ManNAc)1 (Rib-ol)1 (*)1 (P)3 (PP-Und)1. ATP + D-Alanine + G13178 <=> AMP + Diphosphate + G13179 (R12875, EC 6.1.1.13). Catalysed by D-alanine--poly(phosphoribitol) ligase subunit 1: dltA; membrane protein involved in D-alanine export: dltB; D-alanine--poly(phosphoribitol) ligase subunit 2: dltC.

Name of this pathway: Teichoic acid biosynthesis - Streptococcus didelphis
KEGG pathway sdid00552
Class: Metabolism > Glycan biosynthesis and metabolism
